Organism: Actinocrinis puniceicyclus. Proteins placed by automatic annotation (unreviewed entries).

Other members. Genes: pafA (KGA66_01130, A0A8J8BAQ3)

Pathway: protein pupylation (protein modification) in Actinocrinis puniceicyclus.
